Protein biosynthesis > ribosome biogenesis > ribosome assembly
Marchantia polymorpha, MapMan bin assignment (PLAZA 5.0)

Identifier: 17.1.4
Parent bin: Protein biosynthesis > ribosome biogenesis
Child terms with annotated genes: Protein biosynthesis > ribosome biogenesis > ribosome assembly > ribosomal protein arginine N-methyltransferase (PRMT3) (1)

Protein biosynthesis > ribosome biogenesis > ribosome assembly > ribosomal protein arginine N-methyltransferase (PRMT3) (1):
Mapoly0032s0165
